Molybdopterin biosynthesis in Oryza meridionalis

Class: Cofactor biosynthesis. Proteins placed by automatic annotation (unreviewed entries).

Member: molybdopterin synthase (EC 2.8.1.12). Genes: OMERI02G04000 (A0A0E0CFD4)
  2 [molybdopterin-synthase sulfur-carrier protein]-C-terminal-Gly-aminoethanethioate + cyclic pyranopterin phosphate + H2O = molybdopterin + 2 [molybdopterin-synthase sulfur-carrier protein]-C-terminal Gly-Gly + 2 H(+) [RHEA:26333]
Member: molybdopterin molybdotransferase (EC 2.10.1.1); molybdopterin adenylyltransferase (EC 2.7.7.75). Genes: OMERI04G23750 (A0A0E0DJI3)
  adenylyl-molybdopterin + molybdate = Mo-molybdopterin + AMP + H(+) [RHEA:35047]
  molybdopterin + ATP + H(+) = adenylyl-molybdopterin + diphosphate [RHEA:31331]
Member: molybdopterin-synthase adenylyltransferase (EC 2.7.7.80); molybdopterin synthase sulfurtransferase (EC 2.8.1.11). Genes: MOCS3 (A0A0E0CLC7)
  [molybdopterin-synthase sulfur-carrier protein]-C-terminal Gly-Gly + ATP + H(+) = [molybdopterin-synthase sulfur-carrier protein]-C-terminal Gly-Gly-AMP + diphosphate [RHEA:43616]
  [molybdopterin-synthase sulfur-carrier protein]-C-terminal Gly-Gly-AMP + S-sulfanyl-L-cysteinyl-[cysteine desulfurase] + AH2 = [molybdopterin-synthase sulfur-carrier protein]-C-terminal-Gly-aminoethanethioate + L-cysteinyl-[cysteine desulfurase] + A + AMP + 2 H(+) [RHEA:48612]
Member: GTP 3',8-cyclase (EC 4.1.99.22). Genes: OMERI02G11910 (A0A0E0CIP7)
  GTP + AH2 + S-adenosyl-L-methionine = (8S)-3',8-cyclo-7,8-dihydroguanosine 5'-triphosphate + 5'-deoxyadenosine + L-methionine + A + H(+) [RHEA:49576]
Member: cyclic pyranopterin monophosphate synthase (EC 4.6.1.17); GTP 3',8-cyclase (EC 4.1.99.22). Genes: OMERI12G09160 (A0A0E0FCE2)
  (8S)-3',8-cyclo-7,8-dihydroguanosine 5'-triphosphate = cyclic pyranopterin phosphate + diphosphate [RHEA:49580]
  GTP + AH2 + S-adenosyl-L-methionine = (8S)-3',8-cyclo-7,8-dihydroguanosine 5'-triphosphate + 5'-deoxyadenosine + L-methionine + A + H(+) [RHEA:49576]
Other members. Genes: OMERI02G20400 (A0A0E0CM19)
